Organism: Macrococcus hajekii. Proteins placed by automatic annotation (unreviewed entries).

Sub-pathway: nicotinate D-ribonucleotide from nicotinate
Step 1 of 1: nicotinate phosphoribosyltransferase (EC 6.3.4.21). Genes: ERX37_09430 (A0A4R6BI83)
  5-phospho-alpha-D-ribose 1-diphosphate + nicotinate + ATP + H2O = nicotinate beta-D-ribonucleotide + ADP + phosphate + diphosphate [RHEA:36163]

Sub-pathway: deamido-NAD(+) from nicotinate D-ribonucleotide
Step 1 of 1: nicotinate-nucleotide adenylyltransferase (EC 2.7.7.18). Genes: nadD (ERX37_01855, A0A4R6BMH0)
  nicotinate beta-D-ribonucleotide + ATP + H(+) = deamido-NAD(+) + diphosphate [RHEA:22860]

Sub-pathway: NAD(+) from deamido-NAD(+) (ammonia route)
Step 1 of 1: NAD(+) synthase (EC 6.3.1.5). Genes: nadE (ERX37_09425, A0A4V3BDT0)
  deamido-NAD(+) + NH4(+) + ATP = AMP + diphosphate + NAD(+) + H(+) [RHEA:21188]

Pathway: NAD(+) biosynthesis (cofactor biosynthesis) in Macrococcus hajekii.
